Sulfate assimilation in [Torrubiella] hemipterigena

Class: Sulfur metabolism. Proteins placed by automatic annotation (unreviewed entries).

Member: sulfate adenylyltransferase (EC 2.7.7.4); adenylyl-sulfate kinase (EC 2.7.1.25). Genes: MET3 (VHEMI07089, A0A0A1T2G1)
  sulfate + ATP + H(+) = adenosine 5'-phosphosulfate + diphosphate [RHEA:18133]
  adenosine 5'-phosphosulfate + ATP = 3'-phosphoadenylyl sulfate + ADP + H(+) [RHEA:24152]
